L-tryptophan biosynthesis

Organism: Shewanella oneidensis MR-1
Source: SONE211586Cyc 22.5 (computationally predicted pathway/genome database)

Identifier: TRPSYN-PWY
Pathway class: L-tryptophan Biosynthesis
Linked pathways: chorismate -> chorismate biosynthesis I; L-serine -> L-serine biosynthesis; L-glutamine -> L-glutamine biosynthesis I
Evidence: computational

Reaction steps:
1. chorismate + L-glutamine => H+ + anthranilate + L-glutamate + pyruvate (EC 4.1.3.27; ANTHRANSYN-RXN)
   enzyme: anthranilate synthase component I TrpE, encoded by trpE (SO_3019); located in cytosol
   enzyme: anthranilate synthase component II glutamine amido-transferase TrpG, encoded by trpG (SO_3020); located in cytosol
2. anthranilate + 5-phospho-α-D-ribose 1-diphosphate => N-(5-phosphoribosyl)-anthranilate + diphosphate (EC 2.4.2.18; PRTRANS-RXN)
   enzyme: anthranilate phosphoribosyltransferase TrpD, encoded by trpD (SO_3021); located in cytosol
3. N-(5-phosphoribosyl)-anthranilate => 1-(o-carboxyphenylamino)-1'-deoxyribulose 5'-phosphate (EC 5.3.1.24; PRAISOM-RXN)
   enzyme: bifunctional indole-3-glycerolphosphate synthetase/phosphoribosylanthranilate isomerase TrpCF, encoded by trpCF (SO_3022); located in cytosol
4. H+ + 1-(o-carboxyphenylamino)-1'-deoxyribulose 5'-phosphate => (1S,2R)-1-C-(indol-3-yl)glycerol 3-phosphate + CO2 + H2O (EC 4.1.1.48; IGPSYN-RXN)
   enzyme: bifunctional indole-3-glycerolphosphate synthetase/phosphoribosylanthranilate isomerase TrpCF, encoded by trpCF (SO_3022); located in cytosol
5. (1S,2R)-1-C-(indol-3-yl)glycerol 3-phosphate => indole + D-glyceraldehyde 3-phosphate (EC 4.1.2.8; RXN0-2381)
   enzyme: tryptophan synthase beta subunit TrpB, encoded by trpB (SO_3023); located in cytosol
   enzyme: tryptophan synthase alpha subunit TrpA, encoded by trpA (SO_3024); located in cytosol
6. L-serine + indole => L-tryptophan + H2O (EC 4.2.1.122; RXN0-2382)
   enzyme: tryptophan synthase beta subunit TrpB, encoded by trpB (SO_3023); located in cytosol
   enzyme: tryptophan synthase alpha subunit TrpA, encoded by trpA (SO_3024); located in cytosol

Genes (6): trpE, trpG, trpD, trpCF, trpB, trpA
